A KEGG organism pathway
Organism: Novosphingobium capsulatum (Prokaryotes > Bacteria > Alphaproteobacteria > Novosphingobium)
Projected from a reference pathway through KEGG orthologs, so not all of it need apply to this organism.
Only part of this genome's gene assignments is listed here.

[Reactions]
  Benzoylacetyl-CoA => Acetyl-CoA + Benzoyl-CoA. Benzoylacetyl-CoA + CoA <=> Benzoyl-CoA + Acetyl-CoA (R05506, EC 2.3.1.16). Catalysed by acetyl-CoA acyltransferase: U0041_06245.

Name of this pathway: Ethylbenzene degradation - Novosphingobium capsulatum
KEGG pathway ncp00642
Class: Metabolism > Xenobiotics biodegradation and metabolism
